# miR-140-5p (seed AGUGGUU)

Organism: Rattus norvegicus
Source: TargetScanHuman 8.0
Method: default predictions from seed matches in 3' UTRs; a lower score predicts stronger repression; sites lie in this species' sequence aligned to the human 3' UTR, and genes are matched by the human symbol

Members: rno-miR-140-5p CAGUGGUUUUACCCUAUGGUAG

Cumulative weighted context++ score -0.4 or lower (38):
- Hand2 (heart and neural crest derivatives expressed 2)
- Numbl (NUMB-like, endocytic adaptor protein)
- Rnf19a (ring finger protein 19A, RBR E3 ubiquitin protein ligase)
- Hdgfl3 (HDGF like 3)
- Msmp (microseminoprotein, prostate associated)
- Fcho2 (FCH and mu domain containing endocytic adaptor 2)
- Capn1 (calpain 1)
- Rala (RAS like proto-oncogene A)
- AC026703.1
- Pdgfra (platelet derived growth factor receptor alpha)
- Cdh11 (cadherin 11)
- Wnt9a (Wnt family member 9A)
- Slc16a6 (solute carrier family 16, member 6)
- Creb3l1 (cAMP responsive element binding protein 3-like 1)
- Slain1 (SLAIN motif family, member 1)
- Wnt11 (Wnt family member 11)
- Tssk2 (testis-specific serine kinase 2)
- Egr2 (early growth response 2)
- Snx2 (sorting nexin 2)
- Tnfsf8 (TNF superfamily member 8)
- Nfe2l2 (NFE2 like bZIP transcription factor 2)
- Ncstn (nicastrin)
- Mars2 (methionyl-tRNA synthetase 2, mitochondrial)
- Mbnl3 (muscleblind-like splicing regulator 3)
- Gucd1 (guanylyl cyclase domain containing 1)
- Coro2a (coronin 2A)
- Epb41l2 (erythrocyte membrane protein band 4.1-like 2)
- Gpr161 (G protein-coupled receptor 161)
- Tmem260 (transmembrane protein 260)
- Smox (spermine oxidase)
- Fgf9 (fibroblast growth factor 9)
- Ostm1 (osteoclastogenesis associated transmembrane protein 1)
- Septin2 (septin 2)
- Nog (noggin)
- Katnbl1 (katanin regulatory subunit B1 like 1)
- Mmd (monocyte to macrophage differentiation-associated)
- Bcl2l1 (Bcl2-like 1)
- ZNF800

Score from -0.4 to -0.2 (92):
- Adam10 (ADAM metallopeptidase domain 10)
- Adam9 (ADAM metallopeptidase domain 9)
- Adamts5 (ADAM metallopeptidase with thrombospondin type 1 motif, 5)
- Aftph (aftiphilin)
- Akirin2 (akirin 2)
- Amer2 (APC membrane recruitment protein 2)
- Ano6 (anoctamin 6)
- Arl15 (ARF like GTPase 15)
- Atosa (atos homolog A)
- B3GNT1
- Bcl2l2 (Bcl2-like 2)
- Bmp2 (bone morphogenetic protein 2)
- Bmp8b (bone morphogenetic protein 8b)
- Calu (calumenin)
- Camk2n1 (calcium/calmodulin-dependent protein kinase II inhibitor 1)
- Celf1 (CUGBP, Elav-like family member 1)
- Celf2 (CUGBP, Elav-like family member 2)
- Ctcf (CCCTC-binding factor)
- Dedd2 (death effector domain containing 2)
- Dnm3 (dynamin 3)
- Dpp10 (dipeptidyl peptidase like 10)
- Dpysl2 (dihydropyrimidinase-like 2)
- Dtna (dystrobrevin, alpha)
- Eeig1 (estrogen-induced osteoclastogenesis regulator 1)
- Eif4g2 (eukaryotic translation initiation factor 4, gamma 2)
- Elavl2 (ELAV like RNA binding protein 2)
- Entpd5 (ectonucleoside triphosphate diphosphohydrolase 5)
- Erc2 (ELKS/RAB6-interacting/CAST family member 2)
- Fen1 (flap structure-specific endonuclease 1)
- Flrt2 (fibronectin leucine rich transmembrane protein 2)
- Foxp2 (forkhead box P2)
- Galnt16 (polypeptide N-acetylgalactosaminyltransferase 16)
- Hdac7 (histone deacetylase 7)
- Heg1 (heart development protein with EGF-like domains 1)
- Hs2st1 (heparan sulfate 2-O-sulfotransferase 1)
- Igfbp5 (insulin-like growth factor binding protein 5)
- Ipo7 (importin 7)
- Jag1 (jagged canonical Notch ligand 1)
- Kat2b (lysine acetyltransferase 2B)
- Kbtbd2 (kelch repeat and BTB domain containing 2)
- Kcnd3 (potassium voltage-gated channel subfamily D member 3)
- Klf6 (KLF transcription factor 6)
- Klk10 (kallikrein related-peptidase 10)
- Lcor (ligand dependent nuclear receptor corepressor)
- Lhfpl2 (LHFPL tetraspan subfamily member 2)
- Lmnb1 (lamin B1)
- Lrat (lecithin retinol acyltransferase)
- Lrp4 (LDL receptor related protein 4)
- Lsm14b (LSM family member 14B)
- Mfn1 (mitofusin 1)
- Mical3 (microtubule associated monooxygenase, calponin and LIM domain containing 3)
- Mier3 (MIER family member 3)
- Minpp1 (multiple inositol-polyphosphate phosphatase 1)
- Mipol1 (mirror-image polydactyly 1)
- Nt5c1a (5'-nucleotidase, cytosolic IA)
- Pgp (phosphoglycolate phosphatase)
- Pitx2 (paired-like homeodomain 2)
- Polr3h (RNA polymerase III subunit H)
- Ppp1cc (protein phosphatase 1 catalytic subunit gamma)
- Pptc7 (protein phosphatase targeting COQ7)
- Prox2 (prospero homeobox 2)
- Ptbp3 (polypyrimidine tract binding protein 3)
- Rap1b (RAP1B, member of RAS oncogene family)
- Rgmb (repulsive guidance molecule BMP co-receptor b)
- Rlim (ring finger protein, LIM domain interacting)
- Ror1 (receptor tyrosine kinase-like orphan receptor 1)
- Sec22c (SEC22 homolog C, vesicle trafficking protein)
- Sel1l (SEL1L adaptor subunit of SYVN1 ubiquitin ligase)
- Siah1 (siah E3 ubiquitin protein ligase 1)
- Slc30a7 (solute carrier family 30 member 7)
- Snx12 (sorting nexin 12)
- Sorcs1 (sortilin-related VPS10 domain containing receptor 1)
- Sox4 (SRY-box transcription factor 4)
- Srcap (Snf2-related CREBBP activator protein)
- Stradb (STE20 related adaptor beta)
- Sys1 (Sys1 golgi trafficking protein)
- Taf9b (TATA-box binding protein associated factor 9b)
- Tpcn1 (two pore segment channel 1)
- Tsc22d2 (TSC22 domain family, member 2)
- Ttk (Ttk protein kinase)
- Ttyh2 (tweety family member 2)
- Ube2v1 (ubiquitin conjugating enzyme E2 V1)
- Vcpip1 (valosin containing protein interacting protein 1)
- Vegfa (vascular endothelial growth factor A)
- Vezf1 (vascular endothelial zinc finger 1)
- Yes1 (YES proto-oncogene 1, Src family tyrosine kinase)
- Ywhag (tyrosine 3-monooxygenase/tryptophan 5-monooxygenase activation protein, gamma)
- Zbtb10 (zinc finger and BTB domain containing 10)
- Zbtb7a (zinc finger and BTB domain containing 7A)
- Zdhhc20 (zDHHC palmitoyltransferase 20)
- ZNF281
- ZNF322

Score weaker than -0.2, or not scored (154):
Rc3h1 Mecom Tent5a Slc2a1 Map3k12 Fndc5 Socs7 Peds1 Purb Wnk4 Mgat1 Dok4 Strn ZNF74 Timm23 C9orf40 Dennd2b Fads1 Amer1 Spred1 Nucks1 Rasa2 Rab5b Baz2b FLJ00104
Ube2i Ncoa1 Slf2 Ppp1r9a Slc30a5 Zhx1 Lysmd3 Lhx9 Wbp1l Lrrc75a Wnt1 Pgap3 Slc38a2 Bmp2k KIAA1432 Osbpl6 S1pr1 C4orf19 Igsf3 Birc6 Cul3 Slc25a16 Myo10 Phactr2 Mapk4
Nfat5 Tmem120b Dag1 Ppp1r12a Ankib1 Bcl9 Phf6 Hspa13 Erbb4 Fkbp4 Igf1r KIAA0753 Naa20 Zfp629 Gpr107 Slmap Ubxn7 Vcl Rfx7 Pde7a Ubiad1 Aqp4 Myh9 Gpr85 Matr3
KIAA1199 Ppargc1a Abca1 Fbn2 Rps6ka3 Cadm3 Tmem63c Iffo2 Mob1b Hnrnph3 ZNF827 Naaladl2 Shroom3 Ttyh3 Klf9 Cdk8 Sbf1 Mycbp2 Sbno1 Erbin Dcun1d3 Nup58 Fbn1 Iba57 Fras1
TMEM189-UBE2V1 Tm7sf3 Cttnbp2 Tgfbr1 Fxr1 Npr3 Plod1 Magi2 Bach1 Tbc1d22b Git1 Tp53inp1 Zfp710 Cacna1c Rad54l2 Ankrd52 Chrm3 Zswim6 Nlk Extl1 Zc3hav1 Rbm39 Foxn2 Top2b Gli3
Zfp652 Grk5 Lman1 Tjp1 Syvn1 Slc6a6 Serpinc1 Ptp4a3 Shf Mettl8 Sulf1 Med13 Thra Abraxas2 Epb41l5 Bmp8a Tead1 Ralgps2 Pdik1l Hdac4 Il1rapl1 KIAA0247 Snx27 Pomgnt1 Acsl6
Lamc1 Prr14l Spry4 Adcy6
